Pyrimidine metabolism - Thermaerobacter sp. FW80
KEGG pathway thef00240
Organism: Thermaerobacter sp. FW80 (Prokaryotes > Bacteria > Clostridia > Thermaerobacter)
Derived from the reference map by orthology, which does not show that the pathway is active here.
Class: Metabolism > Nucleotide metabolism

[Pyrimidine ribonucleotide biosynthesis, UMP => UDP/UTP,CDP/CTP (module M00052, complete in this genome)]
Step 1: UMP <=> UDP. ATP + UMP <=> ADP + UDP (R00158, EC 2.7.4.22). Catalysed by uridylate kinase: E1B22_08695.
Step 2: UDP <=> UTP. ATP + UDP <=> ADP + UTP (R00156, EC 2.7.4.6). Catalysed by nucleoside-diphosphate kinase: E1B22_09155.
Step 3: UTP => CTP. ATP + UTP + Ammonia <=> ADP + Orthophosphate + CTP (R00571, EC 6.3.4.2). Catalysed by CTP synthase: E1B22_03470. Alternatively: ATP + UTP + L-Glutamine + H2O <=> ADP + Orthophosphate + CTP + L-Glutamate (R00573, EC 6.3.4.2). Catalysed by CTP synthase: E1B22_03470.
Step 4: CTP <=> CDP. ATP + CDP <=> ADP + CTP (R00570, EC 2.7.4.6). Catalysed by nucleoside-diphosphate kinase: E1B22_09155.

[Deoxyribonucleotide biosynthesis, ADP/GDP/CDP/UDP => dATP/dGTP/dCTP/dUTP (module M00053, complete in this genome)]
Step 1: ADP => dADP. dADP + Thioredoxin disulfide + H2O <=> Thioredoxin + ADP (R02017, EC 1.17.4.1). Catalysed by ribonucleoside-diphosphate reductase alpha chain: E1B22_01480, E1B22_05235; ribonucleoside-diphosphate reductase beta chain: E1B22_01475.
Step 2: dADP => dATP. ATP + dADP <=> ADP + dATP (R01137, EC 2.7.4.6). Catalysed by nucleoside-diphosphate kinase: E1B22_09155.
Step 3: New starting compound: GDP => dGDP. dGDP + Thioredoxin disulfide + H2O <=> GDP + Thioredoxin (R02019, EC 1.17.4.1). Catalysed by ribonucleoside-diphosphate reductase alpha chain: E1B22_01480, E1B22_05235; ribonucleoside-diphosphate reductase beta chain: E1B22_01475.
Step 4: dGDP => dGTP. ATP + dGDP <=> ADP + dGTP (R01857, EC 2.7.4.6). Catalysed by nucleoside-diphosphate kinase: E1B22_09155.
Step 5: New starting compound: CDP => dCDP. dCDP + Thioredoxin disulfide + H2O <=> Thioredoxin + CDP (R02024, EC 1.17.4.1). Catalysed by ribonucleoside-diphosphate reductase alpha chain: E1B22_01480, E1B22_05235; ribonucleoside-diphosphate reductase beta chain: E1B22_01475.
Step 6: dCDP <=> dCTP. ATP + dCDP <=> ADP + dCTP (R02326, EC 2.7.4.6). Catalysed by nucleoside-diphosphate kinase: E1B22_09155.
Step 7: New starting compound: UDP => dUDP. dUDP + Thioredoxin disulfide + H2O <=> Thioredoxin + UDP (R02018, EC 1.17.4.1). Catalysed by ribonucleoside-diphosphate reductase alpha chain: E1B22_01480, E1B22_05235; ribonucleoside-diphosphate reductase beta chain: E1B22_01475.
Step 8: dUDP <=> dUTP. ATP + dUDP <=> ADP + dUTP (R02331, EC 2.7.4.6). Catalysed by nucleoside-diphosphate kinase: E1B22_09155.

[De novo pyrimidine biosynthesis, glutamine (+ PRPP) => UMP (module M00051, partly present)]
Step 1: L-Glutamine => Carbamoyl phosphate. 2 ATP + L-Glutamine + HCO3- + H2O <=> 2 ADP + Orthophosphate + L-Glutamate + Carbamoyl phosphate (R00575, EC 6.3.5.5). Catalysed by carbamoyl-phosphate synthase large subunit: carB (E1B22_01760); carbamoyl-phosphate synthase small subunit: carA (E1B22_01765).
Step 2: Carbamoyl phosphate => N-Carbamoyl-L-aspartate. Reaction R01397. No gene is listed for this step.
Step 3: N-Carbamoyl-L-aspartate <=> (S)-Dihydroorotate. (S)-Dihydroorotate + H2O <=> N-Carbamoyl-L-aspartate (R01993, EC 3.5.2.3). Catalysed by dihydroorotase: E1B22_01770.
Step 4: (S)-Dihydroorotate <=> Orotate. (S)-Dihydroorotate + NAD+ <=> Orotate + H+ + NADH (R01869, EC 1.3.1.14). Catalysed by dihydroorotate dehydrogenase electron transfer subunit: E1B22_01755; dihydroorotate dehydrogenase (NAD+) catalytic subunit: E1B22_01750.
Step 5: Orotate + 5-Phospho-alpha-D-ribose 1-diphosphate <=> Orotidine 5'-phosphate. Orotidine 5'-phosphate + Diphosphate <=> Orotate + 5-Phospho-alpha-D-ribose 1-diphosphate (R01870, EC 2.4.2.10). Catalysed by orotate phosphoribosyltransferase: E1B22_01740.
Step 6: Orotidine 5'-phosphate => UMP. Orotidine 5'-phosphate <=> UMP + CO2 (R00965, EC 4.1.1.23). Catalysed by orotidine-5'-phosphate decarboxylase: pyrF (E1B22_01745).

[Pyrimidine deoxyribonucleotide biosynthesis, UDP => dTTP (module M00938, partly present)]
Step 1: UDP => dUDP. Reaction R02018 (E1B22_01480, E1B22_05235, E1B22_01475), as in step 7 of module M00053.
Step 2: dUDP <=> dUTP. Reaction R02331 (E1B22_09155), as in step 8 of module M00053.
Step 3: dUTP => dUMP. dUTP + H2O <=> dUMP + Diphosphate (R02100, EC 3.6.1.23). Catalysed by dUTP diphosphatase: E1B22_08810.
Step 4: dUMP => dTMP. Reaction R02101 or R06613. No gene is listed for this step.
Step 5: dTMP => dTDP. ATP + dTMP <=> ADP + dTDP (R02094, EC 2.7.4.9). Catalysed by dTMP kinase: tmk (E1B22_03900).
Step 6: dTDP <=> dTTP. ATP + dTDP <=> ADP + dTTP (R02093, EC 2.7.4.6). Catalysed by nucleoside-diphosphate kinase: E1B22_09155.

[Further reactions]
  3-Ureidopropionate => beta-Alanine. 3-Ureidopropionate + H2O <=> beta-Alanine + CO2 + Ammonia (R00905, EC 3.5.1.6). Catalysed by beta-ureidopropionase / N-carbamoyl-L-amino-acid hydrolase: E1B22_00490.
  (R)-3-Ureidoisobutyrate => (R)-3-Amino-2-methylpropanoate. (R)-3-Ureidoisobutyrate + H2O <=> (R)-3-Amino-2-methylpropanoate + CO2 + Ammonia (R04666, EC 3.5.1.6). Catalysed by beta-ureidopropionase / N-carbamoyl-L-amino-acid hydrolase: E1B22_00490.
  Uracil => UMP. UMP + Diphosphate <=> Uracil + 5-Phospho-alpha-D-ribose 1-diphosphate (R00966, EC 2.4.2.9). Catalysed by pyrimidine operon attenuation protein / uracil phosphoribosyltransferase: pyrR (E1B22_08120).
  UMP => Uridine. UMP + H2O <=> Uridine + Orthophosphate (R00963, EC 3.1.3.5). Catalysed by 5'/3'-nucleotidase: surE (E1B22_09125).
  Uracil <=> Pseudouridine 5'-phosphate. Uracil + D-Ribose 5-phosphate <=> Pseudouridine 5'-phosphate + H2O (R01055, EC 4.2.1.70). Catalysed by pseudouridylate synthase: E1B22_11220.
  Uridine <=> Uracil. Uridine + Orthophosphate <=> Uracil + alpha-D-Ribose 1-phosphate (R01876, EC 2.4.2.2). Catalysed by pyrimidine-nucleoside phosphorylase: E1B22_09780.
  dUMP => dUDP. ATP + dUMP <=> ADP + dUDP (R02098, EC 2.7.4.9). Catalysed by dTMP kinase: tmk.
  dUMP => Deoxyuridine. dUMP + H2O <=> Deoxyuridine + Orthophosphate (R02102, EC 3.1.3.5). Catalysed by 5'/3'-nucleotidase: surE.
  Deoxyuridine => dUMP. ATP + Deoxyuridine <=> ADP + dUMP (R02099, EC 2.7.1.21). Catalysed by thymidine kinase: E1B22_09790.
  Deoxyuridine <=> Uracil. Deoxyuridine + Orthophosphate <=> Uracil + 2-Deoxy-D-ribose 1-phosphate (R02484, EC 2.4.2.2). Catalysed by pyrimidine-nucleoside phosphorylase: E1B22_09780.
  dTMP => Thymidine. dTMP + H2O <=> Thymidine + Orthophosphate (R01569, EC 3.1.3.5). Catalysed by 5'/3'-nucleotidase: surE.
  Thymidine => dTMP. ATP + Thymidine <=> ADP + dTMP (R01567, EC 2.7.1.21). Catalysed by thymidine kinase: E1B22_09790.
  Thymidine <=> Thymine + 2-Deoxy-D-ribose 1-phosphate. Thymidine + Orthophosphate <=> Thymine + 2-Deoxy-D-ribose 1-phosphate (R01570, EC 2.4.2.2). Catalysed by pyrimidine-nucleoside phosphorylase: E1B22_09780.
  dTTP => dTMP. dTTP + H2O <=> dTMP + Diphosphate (R11323, EC 3.6.1.9, 3.6.1.-). Catalysed by nucleoside triphosphate diphosphatase: mazG (E1B22_04030); nucleoside triphosphate pyrophosphatase: maf (E1B22_02795).
  UTP => UMP. UTP + H2O <=> UMP + Diphosphate (R00662, EC 3.6.1.9, 3.6.1.-). Catalysed by nucleoside triphosphate diphosphatase: mazG; nucleoside triphosphate pyrophosphatase: maf.
  CTP => CMP. CTP + H2O <=> CMP + Diphosphate (R00515, EC 3.6.1.9, 3.6.1.-). Catalysed by nucleoside triphosphate diphosphatase: mazG; nucleoside triphosphate pyrophosphatase: maf.
  Cytosine <=> Cytidine. Cytidine + Orthophosphate <=> Cytosine + alpha-D-Ribose 1-phosphate (R02296, EC 2.4.2.2). Catalysed by pyrimidine-nucleoside phosphorylase: E1B22_09780.
  CMP => Cytidine. CMP + H2O <=> Cytidine + Orthophosphate (R00511, EC 3.1.3.5). Catalysed by 5'/3'-nucleotidase: surE.
  CMP <=> CDP. ATP + CMP <=> ADP + CDP (R00512, EC 2.7.4.25). Catalysed by CMP/dCMP kinase: E1B22_09235.
  dCMP => dUMP. dCMP + H2O <=> dUMP + Ammonia (R01663, EC 3.5.4.12). Catalysed by dCMP deaminase: E1B22_11815.
  dCMP => Deoxycytidine. dCMP + H2O <=> Deoxycytidine + Orthophosphate (R01664, EC 3.1.3.5). Catalysed by 5'/3'-nucleotidase: surE.
  dCMP <=> dCDP. ATP + dCMP <=> ADP + dCDP (R01665, EC 2.7.4.25). Catalysed by CMP/dCMP kinase: E1B22_09235.
  2'-Deoxy-5-hydroxymethylcytidine-5'-diphosphate => 2'-Deoxy-5-hydroxymethylcytidine-5'-triphosphate. 2'-Deoxy-5-hydroxymethylcytidine-5'-diphosphate + ATP <=> 2'-Deoxy-5-hydroxymethylcytidine-5'-triphosphate + ADP (R00139, EC 2.7.4.6). Catalysed by nucleoside-diphosphate kinase: E1B22_09155.
  2',3'-Cyclic UMP => 3'-UMP. 2',3'-Cyclic UMP + H2O <=> 3'-UMP (R03538, EC 3.1.4.16). Catalysed by 2',3'-cyclic-nucleotide 2'-phosphodiesterase: E1B22_09000.
  3'-UMP => Uridine. 3'-UMP + H2O <=> Uridine + Orthophosphate (R01877, EC 3.1.3.6). Catalysed by 5'/3'-nucleotidase: surE.
  2',3'-Cyclic CMP => 3'-CMP. 2',3'-Cyclic CMP + H2O <=> 3'-CMP (R03929, EC 3.1.4.16). Catalysed by 2',3'-cyclic-nucleotide 2'-phosphodiesterase: E1B22_09000.
  3'-CMP => Cytidine. 3'-CMP + H2O <=> Cytidine + Orthophosphate (R02370, EC 3.1.3.6). Catalysed by 5'/3'-nucleotidase: surE.

[Compounds on the reference map, across all species]
UDP; DNA; RNA; CMP; CTP; L-Glutamine; UTP; Urea; beta-Alanine; UMP; Uracil; CDP; 5-Phospho-alpha-D-ribose 1-diphosphate; Carbamoyl phosphate; Thymine; Thymidine; 3-Oxopropanoate; dCMP; Orotate; Uridine; (S)-Dihydroorotate; dTDP; dTMP; dUMP; Cytosine; Malonate; 5,6-Dihydrouracil; N-Carbamoyl-L-aspartate; dCTP; dTTP; dUTP; Cytidine; Deoxyuridine; 2-Deoxy-D-ribose 1-phosphate; dCDP; Barbiturate; Deoxycytidine; 3',5'-Cyclic CMP; 3-Hydroxypropanoate; Orotidine 5'-phosphate; Pseudouridine 5'-phosphate; (R)-3-Amino-2-methylpropanoate; dUDP; 3'-UMP; Carbamate; Pseudouridine; Methylmalonate; 2',3'-Cyclic CMP; 2',3'-Cyclic UMP; 5-Methylcytosine; 3-Ureidopropionate; 5-Hydroxymethyldeoxycytidylate; 5-Methylbarbiturate; 3'-CMP; P1,P4-Bis(5'-uridyl) tetraphosphate; 2'-Deoxy-5-hydroxymethylcytidine-5'-diphosphate; 2'-Deoxy-5-hydroxymethylcytidine-5'-triphosphate; 3-Oxo-3-ureidopropanoate; (Z)-3-Ureidoacrylate peracid; (Z)-3-Peroxyaminoacrylate; Aminoacrylate; Ureidoacrylate; 3-Oxo-3-ureidoisobutyrate; (R)-5,6-Dihydrothymine; (R)-3-Ureidoisobutyrate; 3',5'-Cyclic UMP

[Modules complete in this genome]
  Pyrimidine ribonucleotide biosynthesis, UMP => UDP/UTP,CDP/CTP (M00052)
  Deoxyribonucleotide biosynthesis, ADP/GDP/CDP/UDP => dATP/dGTP/dCTP/dUTP (M00053)

[Related pathways]
  Pentose phosphate pathway; Arginine biosynthesis; Alanine, aspartate and glutamate metabolism; Valine, leucine and isoleucine degradation; beta-Alanine metabolism
